Butanoate metabolism in Nocardia jiangxiensis NBRC 101359
Subsystem of EMBL GEMs Nocardia jiangxiensis NBRC 101359, a genome-scale metabolic model of Nocardia jiangxiensis NBRC 101359. It holds 3 reactions and 5 genes.
The model file names no subsystems; reactions are grouped by the subsystem or pathway that their identifiers have in BiGG, VMH, KEGG or MetaCyc, so a group may be only a fragment of its pathway.

reaction | equation | compartment | EC | gene rule | PMID
4-hydroxybutanoyl-CoA dehydratase | 4-Hydroxybutanoyl-CoA → H2O + Vinylacetyl-CoA | cytosol | - | WP_063713196.1 | -
R R  butanediol dehydrogenase | NAD+ + R R 2 3 Butanediol ⇌ H+ + NADH + R Acetoin | cytosol | 1.1.1.4 | WP_040825241.1 | -
HCO3 equilibration reaction | CO2 + H2O ⇌ H+ + Bicarbonate | cytosol | 4.2.1.1 | WP_040825206.1 or WP_040828313.1 or WP_040830785.1 (can also be spontaneous) | -